One subsystem of EMBL GEMs Azorhizobium caulinodans ORS 571, a genome-scale metabolic model of Azorhizobium caulinodans ORS 571: 14 reactions and 2 genes.
The model file names no subsystems; reactions are grouped by the subsystem or pathway that their identifiers have in BiGG, VMH, KEGG or MetaCyc, so a group may be only a fragment of its pathway.

- CoA + C10:0-Medium-chain length Polyhydroxyalkanoate. -> (R)-Hydroxydecanoyl-CoA + Medium-chain length Polyhydroxyalkanoate growing. in the cytosol. DPHAPC100, encoded by WP_012169915.1.
- (R)-Hydroxydecanoyl-CoA + Medium-chain length Polyhydroxyalkanoate growing. -> CoA + C10:0-Medium-chain length Polyhydroxyalkanoate. in the cytosol. PHAPC100, encoded by WP_012170373.1.
- (R)-3-Hydroxydodecanoyl-CoA + Medium-chain length Polyhydroxyalkanoate growing. -> CoA + C12:0-Medium-chain length Polyhydroxyalkanoate. in the cytosol. PHAPC120, encoded by WP_012170373.1.
- CoA + C12:0-Medium-chain length Polyhydroxyalkanoate. -> (R)-3-Hydroxydodecanoyl-CoA + Medium-chain length Polyhydroxyalkanoate growing. in the cytosol. DPHAPC120, encoded by WP_012169915.1.
- (R)-Hydroxydodecanoyl-5-en-CoA + Medium-chain length Polyhydroxyalkanoate growing. -> CoA + C12:1-Medium-chain length Polyhydroxyalkanoate. in the cytosol. PHAPC121, encoded by WP_012170373.1.
- CoA + C12:1-Medium-chain length Polyhydroxyalkanoate. -> (R)-Hydroxydodecanoyl-5-en-CoA + Medium-chain length Polyhydroxyalkanoate growing. in the cytosol. DPHAPC121, encoded by WP_012169915.1.
- (R)-3-hydroxytetradecanoyl-coa + Medium-chain length Polyhydroxyalkanoate growing. -> CoA + C14:0-Medium-chain length Polyhydroxyalkanoate. in the cytosol. PHAPC140, encoded by WP_012170373.1.
- CoA + C14:0-Medium-chain length Polyhydroxyalkanoate. -> (R)-3-hydroxytetradecanoyl-coa + Medium-chain length Polyhydroxyalkanoate growing. in the cytosol. DPHAPC140, encoded by WP_012169915.1.
- (R)-3-hydroxy-cis-myristol-7-eoyl-CoA + Medium-chain length Polyhydroxyalkanoate growing. -> CoA + C14:1-Medium-chain length Polyhydroxyalkanoate. in the cytosol. PHAPC141, encoded by WP_012170373.1.
- CoA + C14:1-Medium-chain length Polyhydroxyalkanoate. -> (R)-3-hydroxy-cis-myristol-7-eoyl-CoA + Medium-chain length Polyhydroxyalkanoate growing. in the cytosol. DPHAPC141, encoded by WP_012169915.1.
- (R)-Hydroxyhexanoyl-CoA + Medium-chain length Polyhydroxyalkanoate growing. -> CoA + C6:0-Medium-chain length Polyhydroxyalkanoate in the cytosol. PHAPC60, encoded by WP_012170373.1.
- CoA + C6:0-Medium-chain length Polyhydroxyalkanoate -> (R)-Hydroxyhexanoyl-CoA + Medium-chain length Polyhydroxyalkanoate growing. in the cytosol. DPHAPC60, encoded by WP_012169915.1.
- (R)-Hydroxyoctanoyl-CoA + Medium-chain length Polyhydroxyalkanoate growing. -> CoA + C8:0-Medium-chain length Polyhydroxyalkanoate. in the cytosol. PHAPC80, encoded by WP_012170373.1.
- CoA + C8:0-Medium-chain length Polyhydroxyalkanoate. -> (R)-Hydroxyoctanoyl-CoA + Medium-chain length Polyhydroxyalkanoate growing. in the cytosol. DPHAPC80, encoded by WP_012169915.1.

Genes: WP_012169915.1, WP_012170373.1

Subsystem: PHAs Metabolism